Pathway: Atrazine degradation - Aerophototrophica crusticola
KEGG pathway acru00791
Organism: Aerophototrophica crusticola (Prokaryotes > Bacteria > Alphaproteobacteria > Aerophototrophica)
The steps and any description are KEGG's general ones. This genome's genes are matched to them by orthology.
Only part of this genome's gene assignments is listed here.
Class: Metabolism > Xenobiotics biodegradation and metabolism

Reactions
* Urea => CO2. Urea + H2O <=> CO2 + 2 Ammonia (R00131, EC 3.5.1.5). Catalysed by urease subunit alpha: ureC (HHL28_00190).
* Urea => HCO3-. Urea + 2 H2O <=> HCO3- + 2 Ammonia (R13420, EC 3.5.1.5). Catalysed by urease subunit alpha: ureC.
